Lateral root initiation

Organism: Prunus avium
Source: Plant Reactome R-PAV-9030557; GO: lateral root development (GO:0048527)

Inferred computationally, by protein orthology, from the curated rice pathway; names of forms and residue numbers follow that pathway's proteins.

Parent pathway: Lateral root development

Steps (the source gives no order; links and order are inferred where one step's product is used by another):

(1) peptidyl-prolyl cis/trans isomerization of OsIAA11
Equation: Homologues of OsIAA11 => Homologues of OsIAA11
Takes place in: nucleoplasm
Enzyme or catalyst: CYP2:IAA11, peptidyl-prolyl cis-trans isomerase activity (EC 5.2.1.8)
Where:
  Homologues of OsIAA11 = any of IAA16, Pav_sc0000998.1_g220.1.mk, LOC110763462
  CYP2:IAA11 = complex of Ghost homologue of CYP2, Homologues of OsIAA11
Followed by: step 2

(2) Interaction of cis-trans OsIAA11 conformer with the TIR1
Equation: IAA + Homologues of OsIAA11 + TIR1 => TIR1:IAA:cis-trans OsIAA11
Takes place in: nucleoplasm
Where:
  IAA = indole-3-acetic acid
  TIR1:IAA:cis-trans OsIAA11 = complex of TIR1, Homologues of OsIAA11, IAA
Followed by: step 3

(3) Ubiquitination and degradation of cis-trans OsIAA11 conformer
Inputs: TIR1:IAA:cis-trans OsIAA11
Takes place in: nucleoplasm

Members (4): IAA16, LOC110763462, Pav_sc0000998.1_g220.1.mk, TIR1